Metabolism of xenobiotics by cytochrome P450 - Lagopus muta (rock ptarmigan)
KEGG pathway lmut00980
Organism: Lagopus muta (rock ptarmigan) (Eukaryotes > Animals > Birds > Galliformes)
Projected from a reference pathway through KEGG orthologs, so not all of it need apply to this organism.
Class: Metabolism > Xenobiotics biodegradation and metabolism

[Reactions]
- (1R,2S)-Naphthalene 1,2-oxide => (1R)-Hydroxy-(2R)-glutathionyl-1,2-dihydronaphthalene. (1R,2S)-Naphthalene 1,2-oxide + Glutathione <=> (1R)-Hydroxy-(2R)-glutathionyl-1,2-dihydronaphthalene (R07002, EC 2.5.1.18). Catalysed by glutathione S-transferase: 125701623, 125701624, 125689592, 125689595, 125689596, 125689597, 125689598, 125689599, 125689601, 125684259, MGST1 (125685702), MGST2 (125692604), MGST3 (125693343), GSTO1 (125694001); prostaglandin-H2 D-isomerase / glutathione transferase: HPGDS (125691684); glutathione S-transferase kappa 1: GSTK1 (125703806).
- (1R,2S)-Naphthalene 1,2-oxide => 1,2-Dihydronaphthalene-1,2-diol. (1R,2S)-Naphthalene 1,2-oxide + H2O <=> 1,2-Dihydronaphthalene-1,2-diol (R07013, EC 3.3.2.9). Catalysed by microsomal epoxide hydrolase: EPHX1 (125690026), 125688586.
- 1,2-Dihydronaphthalene-1,2-diol => Naphthalene-1,2-diol. 1,2-Dihydronaphthalene-1,2-diol + NADP+ <=> Naphthalene-1,2-diol + NADPH + H+ (R07015, EC 1.3.1.20). Catalysed by dihydrodiol dehydrogenase / D-xylose 1-dehydrogenase (NADP): DHDH (125685357).
- (1S,2R)-Naphthalene 1,2-oxide => (1R)-Glutathionyl-(2R)-hydroxy-1,2-dihydronaphthalene. (1S,2R)-Naphthalene 1,2-oxide + Glutathione <=> (1R)-Glutathionyl-(2R)-hydroxy-1,2-dihydronaphthalene (R07003, EC 2.5.1.18). Catalysed by glutathione S-transferase: 125701623, 125701624, 125689592, 125689595, 125689596, 125689597, 125689598, 125689599, 125689601, 125684259, MGST1, MGST2, MGST3, GSTO1; prostaglandin-H2 D-isomerase / glutathione transferase: HPGDS; glutathione S-transferase kappa 1: GSTK1.
- (1S,2R)-Naphthalene 1,2-oxide => (1S)-Hydroxy-(2S)-glutathionyl-1,2-dihydronaphthalene. (1S,2R)-Naphthalene 1,2-oxide + Glutathione <=> (1S)-Hydroxy-(2S)-glutathionyl-1,2-dihydronaphthalene (R07004, EC 2.5.1.18). Catalysed by glutathione S-transferase: 125701623, 125701624, 125689592, 125689595, 125689596, 125689597, 125689598, 125689599, 125689601, 125684259, MGST1, MGST2, MGST3, GSTO1; prostaglandin-H2 D-isomerase / glutathione transferase: HPGDS; glutathione S-transferase kappa 1: GSTK1.
- (1S,2R)-Naphthalene 1,2-oxide => 1,2-Dihydronaphthalene-1,2-diol. (1S,2R)-Naphthalene 1,2-oxide + H2O <=> 1,2-Dihydronaphthalene-1,2-diol (R07014, EC 3.3.2.9). Catalysed by microsomal epoxide hydrolase: EPHX1, 125688586.
- 1-Nitronaphthalene-7,8-oxide => 1-Nitro-7-hydroxy-8-glutathionyl-7,8-dihydronaphthalene. 1-Nitronaphthalene-7,8-oxide + Glutathione <=> 1-Nitro-7-hydroxy-8-glutathionyl-7,8-dihydronaphthalene (R07023, EC 2.5.1.18). Catalysed by glutathione S-transferase: 125701623, 125701624, 125689592, 125689595, 125689596, 125689597, 125689598, 125689599, 125689601, 125684259, MGST1, MGST2, MGST3, GSTO1; prostaglandin-H2 D-isomerase / glutathione transferase: HPGDS; glutathione S-transferase kappa 1: GSTK1.
- 1-Nitronaphthalene-7,8-oxide => 1-Nitro-7-glutathionyl-8-hydroxy-7,8-dihydronaphthalene. 1-Nitronaphthalene-7,8-oxide + Glutathione <=> 1-Nitro-7-glutathionyl-8-hydroxy-7,8-dihydronaphthalene (R07024, EC 2.5.1.18). Catalysed by glutathione S-transferase: 125701623, 125701624, 125689592, 125689595, 125689596, 125689597, 125689598, 125689599, 125689601, 125684259, MGST1, MGST2, MGST3, GSTO1; prostaglandin-H2 D-isomerase / glutathione transferase: HPGDS; glutathione S-transferase kappa 1: GSTK1.
- 1-Nitronaphthalene-5,6-oxide => 1-Nitro-5-hydroxy-6-glutathionyl-5,6-dihydronaphthalene. 1-Nitronaphthalene-5,6-oxide + Glutathione <=> 1-Nitro-5-hydroxy-6-glutathionyl-5,6-dihydronaphthalene (R07025, EC 2.5.1.18). Catalysed by glutathione S-transferase: 125701623, 125701624, 125689592, 125689595, 125689596, 125689597, 125689598, 125689599, 125689601, 125684259, MGST1, MGST2, MGST3, GSTO1; prostaglandin-H2 D-isomerase / glutathione transferase: HPGDS; glutathione S-transferase kappa 1: GSTK1.
- 1-Nitronaphthalene-5,6-oxide => 1-Nitro-5-glutathionyl-6-hydroxy-5,6-dihydronaphthalene. 1-Nitronaphthalene-5,6-oxide + Glutathione <=> 1-Nitro-5-glutathionyl-6-hydroxy-5,6-dihydronaphthalene (R07026, EC 2.5.1.18). Catalysed by glutathione S-transferase: 125701623, 125701624, 125689592, 125689595, 125689596, 125689597, 125689598, 125689599, 125689601, 125684259, MGST1, MGST2, MGST3, GSTO1; prostaglandin-H2 D-isomerase / glutathione transferase: HPGDS; glutathione S-transferase kappa 1: GSTK1.
- 1-Nitronaphthalene-5,6-oxide => 1-Nitro-5,6-dihydroxy-dihydronaphthalene. 1-Nitronaphthalene-5,6-oxide + H2O <=> 1-Nitro-5,6-dihydroxy-dihydronaphthalene (R07027, EC 3.3.2.9). Catalysed by microsomal epoxide hydrolase: EPHX1, 125688586.
- Bromobenzene-3,4-oxide => 3,4-Dihydro-3-hydroxy-4-S-glutathionyl bromobenzene. Bromobenzene-3,4-oxide + Glutathione <=> 3,4-Dihydro-3-hydroxy-4-S-glutathionyl bromobenzene (R07069, EC 2.5.1.18). Catalysed by glutathione S-transferase: 125701623, 125701624, 125689592, 125689595, 125689596, 125689597, 125689598, 125689599, 125689601, 125684259, MGST1, MGST2, MGST3, GSTO1; prostaglandin-H2 D-isomerase / glutathione transferase: HPGDS; glutathione S-transferase kappa 1: GSTK1.
- Bromobenzene-3,4-oxide => Bromobenzene-3,4-dihydrodiol. Bromobenzene-3,4-oxide + H2O <=> Bromobenzene-3,4-dihydrodiol (R07071, EC 3.3.2.9). Catalysed by microsomal epoxide hydrolase: EPHX1, 125688586.
- Bromobenzene-2,3-oxide => 2,3-Dihydro-2-S-glutathionyl-3-hydroxy bromobenzene. Bromobenzene-2,3-oxide + Glutathione <=> 2,3-Dihydro-2-S-glutathionyl-3-hydroxy bromobenzene (R07070, EC 2.5.1.18). Catalysed by glutathione S-transferase: 125701623, 125701624, 125689592, 125689595, 125689596, 125689597, 125689598, 125689599, 125689601, 125684259, MGST1, MGST2, MGST3, GSTO1; prostaglandin-H2 D-isomerase / glutathione transferase: HPGDS; glutathione S-transferase kappa 1: GSTK1.
- Bromobenzene-2,3-oxide => Bromobenzene-2,3-dihydrodiol. Bromobenzene-2,3-oxide + H2O <=> Bromobenzene-2,3-dihydrodiol (R07072, EC 3.3.2.9). Catalysed by microsomal epoxide hydrolase: EPHX1, 125688586.
- Benzo[a]pyrene => Benzo[a]pyrene-4,5-oxide + Benzo[a]pyrene-9,10-oxide + Benzo[a]pyrene-7,8-oxide. Benzo[a]pyrene + NADPH + Oxygen + H+ <=> Benzo[a]pyrene-9,10-oxide + NADP+ + H2O (R07079, EC 1.14.14.1). Catalysed by cytochrome P450 family 1 subfamily B1: 125689921.
- Benzo[a]pyrene-7,8-oxide => Benzo[a]pyrene-7,8-dihydrodiol. Benzo[a]pyrene-7,8-oxide + H2O <=> Benzo[a]pyrene-7,8-dihydrodiol (R07082, EC 3.3.2.9). Catalysed by microsomal epoxide hydrolase: EPHX1, 125688586.
- Benzo[a]pyrene-7,8-dihydrodiol => 7,8-Dihydro-7-hydroxy-8-S-glutathionyl-benzo[a]pyrene. Benzo[a]pyrene-7,8-dihydrodiol + Glutathione <=> 7,8-Dihydro-7-hydroxy-8-S-glutathionyl-benzo[a]pyrene + H2O (R07084, EC 2.5.1.18). Catalysed by glutathione S-transferase: 125701623, 125701624, 125689592, 125689595, 125689596, 125689597, 125689598, 125689599, 125689601, 125684259, MGST1, MGST2, MGST3, GSTO1; prostaglandin-H2 D-isomerase / glutathione transferase: HPGDS; glutathione S-transferase kappa 1: GSTK1.
- Benzo[a]pyrene-7,8-dihydrodiol => Benzo[a]pyrene-7,8-dihydrodiol-9,10-oxide. Benzo[a]pyrene-7,8-dihydrodiol + NADPH + Oxygen + H+ <=> Benzo[a]pyrene-7,8-dihydrodiol-9,10-oxide + NADP+ + H2O (R07085, EC 1.14.14.1). Catalysed by cytochrome P450 family 1 subfamily B1: 125689921.
- 9-Hydroxybenzo[a]pyrene => 9-Hydroxybenzo[a]pyrene-4,5-oxide. 9-Hydroxybenzo[a]pyrene + NADPH + Oxygen + H+ <=> 9-Hydroxybenzo[a]pyrene-4,5-oxide + NADP+ + H2O (R07087, EC 1.14.14.1). Catalysed by cytochrome P450 family 1 subfamily B1: 125689921.
- Benzo[a]pyrene-4,5-oxide => 4,5-Dihydro-4-hydroxy-5-S-glutathionyl-benzo[a]pyrene. Benzo[a]pyrene-4,5-oxide + Glutathione <=> 4,5-Dihydro-4-hydroxy-5-S-glutathionyl-benzo[a]pyrene (R07083, EC 2.5.1.18). Catalysed by glutathione S-transferase: 125701623, 125701624, 125689592, 125689595, 125689596, 125689597, 125689598, 125689599, 125689601, 125684259, MGST1, MGST2, MGST3, GSTO1; prostaglandin-H2 D-isomerase / glutathione transferase: HPGDS; glutathione S-transferase kappa 1: GSTK1.
- Benzo[a]pyrene => Benzo[a]pyrene-4,5-oxide + Benzo[a]pyrene-9,10-oxide + Benzo[a]pyrene-7,8-oxide. Benzo[a]pyrene + NADPH + Oxygen + H+ <=> Benzo[a]pyrene-7,8-oxide + NADP+ + H2O (R07080, EC 1.14.14.1). Catalysed by cytochrome P450 family 1 subfamily B1: 125689921.
- Benzo[a]pyrene => Benzo[a]pyrene-4,5-oxide + Benzo[a]pyrene-9,10-oxide + Benzo[a]pyrene-7,8-oxide. Benzo[a]pyrene + NADPH + Oxygen + H+ <=> Benzo[a]pyrene-4,5-oxide + NADP+ + H2O (R07081, EC 1.14.14.1). Catalysed by cytochrome P450 family 1 subfamily B1: 125689921.
- 2,2-Dichloroacetaldehyde => S-(2,2-Dichloro-1-hydroxy)ethyl glutathione. 2,2-Dichloroacetaldehyde + Glutathione <=> S-(2,2-Dichloro-1-hydroxy)ethyl glutathione (R07091, EC 2.5.1.18). Catalysed by glutathione S-transferase: 125701623, 125701624, 125689592, 125689595, 125689596, 125689597, 125689598, 125689599, 125689601, 125684259, MGST1, MGST2, MGST3, GSTO1; prostaglandin-H2 D-isomerase / glutathione transferase: HPGDS; glutathione S-transferase kappa 1: GSTK1.
- 1,1-Dichloroethylene epoxide => 2-(S-Glutathionyl)acetyl chloride. 1,1-Dichloroethylene epoxide + Glutathione <=> 2-(S-Glutathionyl)acetyl chloride + Hydrochloric acid (R07092, EC 2.5.1.18). Catalysed by glutathione S-transferase: 125701623, 125701624, 125689592, 125689595, 125689596, 125689597, 125689598, 125689599, 125689601, 125684259, MGST1, MGST2, MGST3, GSTO1; prostaglandin-H2 D-isomerase / glutathione transferase: HPGDS; glutathione S-transferase kappa 1: GSTK1.
- 2-(S-Glutathionyl)acetyl chloride => 2-(S-Glutathionyl)acetyl glutathione. 2-(S-Glutathionyl)acetyl chloride + Glutathione <=> 2-(S-Glutathionyl)acetyl glutathione + Hydrochloric acid (R07094, EC 2.5.1.18). Catalysed by glutathione S-transferase: 125701623, 125701624, 125689592, 125689595, 125689596, 125689597, 125689598, 125689599, 125689601, 125684259, MGST1, MGST2, MGST3, GSTO1; prostaglandin-H2 D-isomerase / glutathione transferase: HPGDS; glutathione S-transferase kappa 1: GSTK1.
- Chloroacetyl chloride => S-(2-Chloroacetyl)glutathione. Chloroacetyl chloride + Glutathione <=> S-(2-Chloroacetyl)glutathione + Hydrochloric acid (R07093, EC 2.5.1.18). Catalysed by glutathione S-transferase: 125701623, 125701624, 125689592, 125689595, 125689596, 125689597, 125689598, 125689599, 125689601, 125684259, MGST1, MGST2, MGST3, GSTO1; prostaglandin-H2 D-isomerase / glutathione transferase: HPGDS; glutathione S-transferase kappa 1: GSTK1.
- Chloral hydrate => Trichloroacetate. Chloral hydrate + NAD+ <=> Trichloroacetate + NADH + H+ (R07104, EC 1.2.1.5). Catalysed by aldehyde dehydrogenase (NAD(P)+): 125695315, 125695317, 125695318.
- Chloral hydrate => Trichloroethanol. Chloral hydrate + NADH + H+ <=> Trichloroethanol + NAD+ + H2O (R07105, EC 1.1.1.1). Catalysed by S-(hydroxymethyl)glutathione dehydrogenase / alcohol dehydrogenase: 125691662; alcohol dehydrogenase 1/7: 125691657, 125691659, 125691660, 125691663.
- Trichloroethanol <=> Trichloroethanol glucuronide. Trichloroethanol + UDP-glucuronate <=> Trichloroethanol glucuronide + UDP (R07106, EC 2.4.1.17). Catalysed by glucuronosyltransferase: 125697255, 125697259, 125697260, 125697263, 125697264, 125697265, 125697266, 125697267, 125697268, 125697269, 125697270, 125697271, 125697272, 125697274, 125692339.
- Trichloroethene => S-(1,2-Dichlorovinyl)glutathione. Trichloroethene + Glutathione <=> S-(1,2-Dichlorovinyl)glutathione + Hydrochloric acid (R07100, EC 2.5.1.18). Catalysed by glutathione S-transferase: 125701623, 125701624, 125689592, 125689595, 125689596, 125689597, 125689598, 125689599, 125689601, 125684259, MGST1, MGST2, MGST3, GSTO1; prostaglandin-H2 D-isomerase / glutathione transferase: HPGDS; glutathione S-transferase kappa 1: GSTK1.
- 2-Bromoacetaldehyde => S-(Formylmethyl)glutathione. 2-Bromoacetaldehyde + Glutathione <=> S-(Formylmethyl)glutathione + Hydrobromic acid (R07116, EC 2.5.1.18). Catalysed by glutathione S-transferase: 125701623, 125701624, 125689592, 125689595, 125689596, 125689597, 125689598, 125689599, 125689601, 125684259, MGST1, MGST2, MGST3, GSTO1; prostaglandin-H2 D-isomerase / glutathione transferase: HPGDS; glutathione S-transferase kappa 1: GSTK1.
- 1,2-Dibromoethane => Glutathione episulfonium ion. 1,2-Dibromoethane + Glutathione + H+ <=> Glutathione episulfonium ion + 2 Hydrobromic acid (R07113, EC 2.5.1.18). Catalysed by glutathione S-transferase: 125701623, 125701624, 125689592, 125689595, 125689596, 125689597, 125689598, 125689599, 125689601, 125684259, MGST1, MGST2, MGST3, GSTO1; prostaglandin-H2 D-isomerase / glutathione transferase: HPGDS; glutathione S-transferase kappa 1: GSTK1.
- Aflatoxin B1-exo-8,9-epoxide => Aflatoxin B1exo-8,9-epoxide-GSH. Aflatoxin B1-exo-8,9-epoxide + Glutathione <=> Aflatoxin B1exo-8,9-epoxide-GSH (R09409, EC 2.5.1.18). Catalysed by glutathione S-transferase: 125701623, 125701624, 125689592, 125689595, 125689596, 125689597, 125689598, 125689599, 125689601, 125684259, MGST1, MGST2, MGST3, GSTO1; prostaglandin-H2 D-isomerase / glutathione transferase: HPGDS; glutathione S-transferase kappa 1: GSTK1.
- Aflatoxin B1-exo-8,9-epoxide => Aflatoxin B1 diol. Aflatoxin B1-exo-8,9-epoxide + H2O <=> Aflatoxin B1 diol (R09410, EC 3.3.2.9). Catalysed by microsomal epoxide hydrolase: EPHX1, 125688586.
- Aflatoxin B1 dialdehyde <=> 1,2,3,4-Tetrahydro-alpha,7-dihydroxy-beta-(hydroxymethyl)-9-methoxy-3,4-dioxocyclopenta[c][1]benzopyran-6-propanal (R09412). Catalysed by aflatoxin B1 aldehyde reductase: AKR7A2 (125703340).
- 1,2,3,4-Tetrahydro-alpha,7-dihydroxy-beta-(hydroxymethyl)-9-methoxy-3,4-dioxocyclopenta[c][1]benzopyran-6-propanal <=> 6-[2,3-Dihydroxy-1-(hydroxymethyl)propyl]-1,2-dihydro-7-hydroxy-9-methoxy-cyclopenta[c][1]benzopyran-3,4-dione (R09414). Catalysed by aflatoxin B1 aldehyde reductase: AKR7A2.
- Aflatoxin B1 dialdehyde <=> alpha-(1,2-Dihydroxyethyl)-1,2,3,4-tetrahydro-7-hydroxy-9-methoxy-3,4-dioxocyclopenta[c][1]benzopyran-6-acetaldehyde (R09413). Catalysed by aflatoxin B1 aldehyde reductase: AKR7A2.
- alpha-(1,2-Dihydroxyethyl)-1,2,3,4-tetrahydro-7-hydroxy-9-methoxy-3,4-dioxocyclopenta[c][1]benzopyran-6-acetaldehyde <=> 6-[2,3-Dihydroxy-1-(hydroxymethyl)propyl]-1,2-dihydro-7-hydroxy-9-methoxy-cyclopenta[c][1]benzopyran-3,4-dione (R09415). Catalysed by aflatoxin B1 aldehyde reductase: AKR7A2.
- 7,12-Dimethylbenz[a]anthracene => 1a,11b-Dihydro-4,9-dimethylbenz[a]anthra[3,4-b]oxirene. 7,12-Dimethylbenz[a]anthracene + Oxygen + NADPH + H+ <=> 1a,11b-Dihydro-4,9-dimethylbenz[a]anthra[3,4-b]oxirene + H2O + NADP+ (R09416, EC 1.14.14.1). Catalysed by cytochrome P450 family 1 subfamily B1: 125689921.
- 1a,11b-Dihydro-4,9-dimethylbenz[a]anthra[3,4-b]oxirene => trans-3,4-Dihydro-3,4-dihydroxy-7,12-dimethylbenz[a]anthracene. 1a,11b-Dihydro-4,9-dimethylbenz[a]anthra[3,4-b]oxirene + H2O <=> trans-3,4-Dihydro-3,4-dihydroxy-7,12-dimethylbenz[a]anthracene (R09417, EC 3.3.2.9). Catalysed by microsomal epoxide hydrolase: EPHX1, 125688586.
- trans-3,4-Dihydro-3,4-dihydroxy-7,12-dimethylbenz[a]anthracene => (1aalpha,2beta,3alpha,11calpha)-1a,2,3,11c-Tetrahydro-6,11-dimethylbenzo[6,7]phenanthro[3,4-b]oxirene-2,3-diol. trans-3,4-Dihydro-3,4-dihydroxy-7,12-dimethylbenz[a]anthracene + Oxygen + NADPH + H+ <=> (1aalpha,2beta,3alpha,11calpha)-1a,2,3,11c-Tetrahydro-6,11-dimethylbenzo[6,7]phenanthro[3,4-b]oxirene-2,3-diol + H2O + NADP+ (R09418, EC 1.14.14.1). Catalysed by cytochrome P450 family 1 subfamily B1: 125689921.
- 4-(N-Nitrosomethylamino)-1-(3-pyridyl)-1-butanone => 4-(Methylnitrosamino)-1-(3-pyridyl)-1-butanol. 4-(N-Nitrosomethylamino)-1-(3-pyridyl)-1-butanone + NADPH + H+ <=> 4-(Methylnitrosamino)-1-(3-pyridyl)-1-butanol + NADP+ (R09420, EC 1.1.1.146, 1.1.1.184). Catalysed by carbonyl reductase 1: 125700062; corticosteroid 11-beta-dehydrogenase isozyme 1: 125684127, 125684128, HSD11B1L (125685046).
- Links 4-(Methylnitrosamino)-1-(3-pyridyl)-1-butanol and 4-(Methylnitrosamino)-1-(3-pyridyl)-1-butanol glucuronide. 4-(Methylnitrosamino)-1-(3-pyridyl)-1-butanol + UDP-glucuronate <=> 4-(Methylnitrosamino)-1-(3-pyridyl)-1-butanol glucuronide + UDP (R09426, EC 2.4.1.17). Catalysed by glucuronosyltransferase: 125697255, 125697259, 125697260, 125697263, 125697264, 125697265, 125697266, 125697267, 125697268, 125697269, 125697270, 125697271, 125697272, 125697274, 125692339.
- Links 4-(Methylnitrosamino)-1-(3-pyridyl)-1-butanol and NNAL-N-glucuronide. 4-(Methylnitrosamino)-1-(3-pyridyl)-1-butanol + UDP-glucuronate <=> NNAL-N-glucuronide + UDP (R09427, EC 2.4.1.17). Catalysed by glucuronosyltransferase: 125697255, 125697259, 125697260, 125697263, 125697264, 125697265, 125697266, 125697267, 125697268, 125697269, 125697270, 125697271, 125697272, 125697274, 125692339.
- 7,12-Dimethylbenz[a]anthracene => 7,12-Dimethylbenz[a]anthracene 5,6-oxide. 7,12-Dimethylbenz[a]anthracene + Oxygen + NADPH + H+ <=> 7,12-Dimethylbenz[a]anthracene 5,6-oxide + H2O + NADP+ (R09442, EC 1.14.14.1). Catalysed by cytochrome P450 family 1 subfamily B1: 125689921.
- 7,12-Dimethylbenz[a]anthracene 5,6-oxide => trans-5,6-Dihydro-5,6-dihydroxy-7,12-dimethylbenz[a]anthracene. 7,12-Dimethylbenz[a]anthracene 5,6-oxide + H2O <=> trans-5,6-Dihydro-5,6-dihydroxy-7,12-dimethylbenz[a]anthracene (R09443, EC 3.3.2.9). Catalysed by microsomal epoxide hydrolase: EPHX1, 125688586.

[Compounds on the reference map, across all species]
Nicotine; Naphthalene; 1,4-Naphthoquinone; Naphthalene-1,2-diol; 1,2-Dihydronaphthalene-1,2-diol; Chloroacetic acid; Trichloroethene; Aflatoxin B1; Chloral hydrate; Trichloroethanol; Benzo[a]pyrene; Bromobenzene; 1,2-Dibromoethane; TCE epoxide; Dichloroacetate; Trichloroacetate; Aflatoxin B1exo-8,9-epoxide-GSH; 2-Naphthol; 1-Naphthol; 1,1-Dichloroethylene; 1-Nitronaphthalene; 4-Bromophenol; 9-Hydroxybenzo[a]pyrene; 1,2-Naphthoquinone; 1,2-Dihydroxy-3,4-epoxy-1,2,3,4-tetrahydronaphthalene; 1,4-Dihydroxynaphthalene; (1R,2S)-Naphthalene 1,2-oxide; (1S,2R)-Naphthalene 1,2-oxide; 1-Nitrosonaphthalene; N-Hydroxy-1-aminonaphthalene; 1-Naphthylamine; (1R)-Hydroxy-(2R)-glutathionyl-1,2-dihydronaphthalene; (1S)-Hydroxy-(2S)-glutathionyl-1,2-dihydronaphthalene; (1R)-Glutathionyl-(2R)-hydroxy-1,2-dihydronaphthalene; (1R)-Hydroxy-(2R)-N-acetyl-L-cysteinyl-1,2-dihydronaphthalene; (1R)-N-Acetyl-L-cysteinyl-(2R)-hydroxy-1,2-dihydronaphthalene; (1S)-Hydroxy-(2S)-N-acetyl-L-cysteinyl-1,2-dihydronaphthalene; (1R,2R)-3-[(1,2-Dihydro-2-hydroxy-1-naphthalenyl)thio]-2-oxopropanoic acid; 1-Nitronaphthalene-5,6-oxide; 1-Nitro-5,6-dihydroxy-dihydronaphthalene; 1-Nitronaphthalene-7,8-oxide; 1-Nitro-7-hydroxy-8-glutathionyl-7,8-dihydronaphthalene; 1-Nitro-7-glutathionyl-8-hydroxy-7,8-dihydronaphthalene; 1-Nitro-5-hydroxy-6-glutathionyl-5,6-dihydronaphthalene; 1-Nitro-5-glutathionyl-6-hydroxy-5,6-dihydronaphthalene; Bromobenzene-3,4-oxide; Bromobenzene-2,3-oxide; 2-Bromophenol; Bromobenzene-2,3-dihydrodiol; 4-Bromocatechol; Bromobenzene-3,4-dihydrodiol; 4-Bromophenol-2,3-epoxide; 4-Bromo-3,5-cyclohexadiene-1,2-dione; 3,4-Dihydro-3-hydroxy-4-S-glutathionyl bromobenzene; 2,3-Dihydro-2-S-glutathionyl-3-hydroxy bromobenzene; Benzo[a]pyrene-9,10-oxide; Benzo[a]pyrene-7,8-oxide; Benzo[a]pyrene-4,5-oxide; Benzo[a]pyrene-7,8-dihydrodiol; Benzo[a]pyrene-7,8-dihydrodiol-9,10-oxide; 9-Hydroxybenzo[a]pyrene-4,5-oxide; 4,5-Dihydro-4-hydroxy-5-S-glutathionyl-benzo[a]pyrene; 7,8-Dihydro-7-hydroxy-8-S-glutathionyl-benzo[a]pyrene; 1,1-Dichloroethylene epoxide; 2,2-Dichloroacetaldehyde; Chloroacetyl chloride; 2,2-Dichloro-1,1-ethanediol; S-(2,2-Dichloro-1-hydroxy)ethyl glutathione; 2-S-Glutathionyl acetate; 2-(S-Glutathionyl)acetyl glutathione; S-(2-Chloroacetyl)glutathione; 2-(S-Glutathionyl)acetyl chloride; Chloral; Dichloroacetyl chloride; S-(1,2-Dichlorovinyl)glutathione; Trichloroethanol glucuronide; 2-Bromoacetaldehyde; S-(Formylmethyl)glutathione; Thiodiacetic acid; Thiodiacetic acid sulfoxide; Glutathione episulfonium ion; S-(2-Hydroxyethyl)glutathione; S-(2-Hydroxyethyl)-N-acetyl-L-cysteine; S-[2-(N7-Guanyl)ethyl]-N-acetyl-L-cysteine; 4-(N-Nitrosomethylamino)-1-(3-pyridyl)-1-butanone; Aflatoxin M1; 7,12-Dimethylbenz[a]anthracene; 1a,11b-Dihydro-4,9-dimethylbenz[a]anthra[3,4-b]oxirene; trans-3,4-Dihydro-3,4-dihydroxy-7,12-dimethylbenz[a]anthracene; (1aalpha,2beta,3alpha,11calpha)-1a,2,3,11c-Tetrahydro-6,11-dimethylbenzo[6,7]phenanthro[3,4-b]oxirene-2,3-diol; 7-Hydroxymethyl-12-methylbenz[a]anthracene; 7-Hydroxymethyl-12-methylbenz[a]anthracene sulfate; 4-[(Hydroxymethyl)nitrosoamino]-1-(3-pyridinyl)-1-butanone; 4-(Nitrosoamino)-1-(3-pyridinyl)-1-butanone; 4-Hydroxy-1-(3-pyridinyl)-1-butanone; 4-Hydroxy-4-(methylnitrosoamino)-1-(3-pyridinyl)-1-butanone; 4-Oxo-1-(3-pyridyl)-1-butanone; N-Nitrosomethanamine; 3-Succinoylpyridine; 4-(Methylnitrosamino)-1-(3-pyridyl)-1-butanol; 1-(Methylnitrosoamino)-4-(3-pyridinyl)-1,4-butanediol; 5-(3-Pyridyl)-2-hydroxytetrahydrofuran; gamma-Hydroxy-3-pyridinebutanoate; alpha-[3-[(Hydroxymethyl)nitrosoamino]propyl]-3-pyridinemethanol; alpha-[3-(Nitrosoamino)propyl]-3-pyridinemethanol; 1-(3-Pyridinyl)-1,4-butanediol; Aflatoxin Q1; Aflatoxin B1-exo-8,9-epoxide; Aflatoxin B1 diol; Aflatoxin B1 dialdehyde; 6-[2,3-Dihydroxy-1-(hydroxymethyl)propyl]-1,2-dihydro-7-hydroxy-9-methoxy-cyclopenta[c][1]benzopyran-3,4-dione; 1,2,3,4-Tetrahydro-alpha,7-dihydroxy-beta-(hydroxymethyl)-9-methoxy-3,4-dioxocyclopenta[c][1]benzopyran-6-propanal; alpha-(1,2-Dihydroxyethyl)-1,2,3,4-tetrahydro-7-hydroxy-9-methoxy-3,4-dioxocyclopenta[c][1]benzopyran-6-acetaldehyde; Aflatoxin-M1-8,9-epoxide; Aflatoxin B1-endo-8,9-epoxide; 4-(Methylnitrosamino)-1-(1-oxido-3-pyridinyl)-1-butanone; 4-(Methylnitrosamino)-1-(3-pyridyl-N-oxide)-1-butanol; 7,12-Dimethylbenz[a]anthracene 5,6-oxide; 4-(Methylnitrosamino)-1-(3-pyridyl)-1-butanol glucuronide; NNAL-N-glucuronide; trans-5,6-Dihydro-5,6-dihydroxy-7,12-dimethylbenz[a]anthracene
